Tyrosine metabolism - Pseudolactococcus piscium
KEGG pathway lpk00350
Organism: Pseudolactococcus piscium (Prokaryotes > Bacteria > Bacilli > Pseudolactococcus)
Projected from a reference pathway through KEGG orthologs, so not all of it need apply to this organism.
Class: Metabolism > Amino acid metabolism

Reactions
* L-Tyrosine <=> 3-(4-Hydroxyphenyl)pyruvate. L-Tyrosine + 2-Oxoglutarate <=> 3-(4-Hydroxyphenyl)pyruvate + L-Glutamate (R00734, EC 2.6.1.9). Catalysed by histidinol-phosphate aminotransferase: hisC (LACPI_0025).
* 4-Hydroxyphenylacetaldehyde => 4-Hydroxyphenylethanol. 4-Hydroxyphenylethanol + NAD+ <=> 4-Hydroxyphenylacetaldehyde + NADH + H+ (R04304, EC 1.1.1.90). Catalysed by aryl-alcohol dehydrogenase: adhC (LACPI_0516).
* 3,4-Dihydroxyphenylethyleneglycol <=> 3,4-Dihydroxymandelaldehyde. 3,4-Dihydroxyphenylethyleneglycol + NAD+ <=> 3,4-Dihydroxymandelaldehyde + NADH + H+ (R04880, EC 1.1.1.1). Catalysed by alcohol dehydrogenase: LACPI_0956; acetaldehyde dehydrogenase / alcohol dehydrogenase: adhE (LACPI_2207).
